# Pantothenate and CoA biosynthesis - Aurantimonas sp. HBX-1
KEGG pathway aub00770
Organism: Aurantimonas sp. HBX-1 (Prokaryotes > Bacteria > Alphaproteobacteria > Aurantimonas)
Projected from a reference pathway through KEGG orthologs, so not all of it need apply to this organism.
Only part of this genome's gene assignments is listed here.
Class: Metabolism > Metabolism of cofactors and vitamins

[Coenzyme A biosynthesis, pantothenate => CoA (module M00120, complete in this genome)]
1. Pantothenate => D-4'-Phosphopantothenate. ATP + Pantothenate <=> ADP + D-4'-Phosphopantothenate (R03018, EC 2.7.1.33). Catalysed by type I pantothenate kinase: coaA (LXB15_19345).
2. D-4'-Phosphopantothenate => (R)-4'-Phosphopantothenoyl-L-cysteine. CTP + D-4'-Phosphopantothenate + L-Cysteine <=> CMP + Diphosphate + (R)-4'-Phosphopantothenoyl-L-cysteine (R04231, EC 6.3.2.5). Catalysed by phosphopantothenoylcysteine decarboxylase / phosphopantothenate---cysteine ligase: coaBC (LXB15_18060).
3. (R)-4'-Phosphopantothenoyl-L-cysteine => Pantetheine 4'-phosphate. (R)-4'-Phosphopantothenoyl-L-cysteine <=> Pantetheine 4'-phosphate + CO2 (R03269, EC 4.1.1.36). Catalysed by phosphopantothenoylcysteine decarboxylase / phosphopantothenate---cysteine ligase: coaBC.
4. Pantetheine 4'-phosphate <=> Dephospho-CoA. ATP + Pantetheine 4'-phosphate <=> Diphosphate + Dephospho-CoA (R03035, EC 2.7.7.3). Catalysed by pantetheine-phosphate adenylyltransferase: coaD (LXB15_08865).
5. Dephospho-CoA => CoA. ATP + Dephospho-CoA <=> ADP + CoA (R00130, EC 2.7.1.24). Catalysed by dephospho-CoA kinase: coaE (LXB15_19420).

[Pyrimidine degradation, uracil => beta-alanine, thymine => 3-aminoisobutanoate (module M00046, complete in this genome)]
1. Uracil <=> 5,6-Dihydrouracil. 5,6-Dihydrouracil + NAD+ <=> Uracil + NADH + H+ (R00977, EC 1.3.1.1). Catalysed by dihydropyrimidine dehydrogenase (NAD+) subunit PreT: LXB15_04035; dihydropyrimidine dehydrogenase (NAD+) subunit PreA: preA (LXB15_04040).
2. 5,6-Dihydrouracil => 3-Ureidopropionate. 5,6-Dihydrouracil + H2O <=> 3-Ureidopropionate (R02269, EC 3.5.2.2). Catalysed by dihydropyrimidinase: hydA (LXB15_04080).
3. 3-Ureidopropionate => beta-Alanine. 3-Ureidopropionate + H2O <=> beta-Alanine + CO2 + Ammonia (R00905, EC 3.5.1.6). Catalysed by beta-ureidopropionase / N-carbamoyl-L-amino-acid hydrolase: LXB15_04065.
4. New starting compound: Thymine => (R)-5,6-Dihydrothymine. (R)-5,6-Dihydrothymine + NAD+ <=> Thymine + NADH + H+ (R11026, EC 1.3.1.1). Catalysed by dihydropyrimidine dehydrogenase (NAD+) subunit PreT: LXB15_04035; dihydropyrimidine dehydrogenase (NAD+) subunit PreA: preA.
5. (R)-5,6-Dihydrothymine => (R)-3-Ureidoisobutyrate. (R)-5,6-Dihydrothymine + H2O <=> (R)-3-Ureidoisobutyrate (R03055, EC 3.5.2.2). Catalysed by dihydropyrimidinase: hydA.
6. (R)-3-Ureidoisobutyrate => (R)-3-Amino-2-methylpropanoate. (R)-3-Ureidoisobutyrate + H2O <=> (R)-3-Amino-2-methylpropanoate + CO2 + Ammonia (R04666, EC 3.5.1.6). Catalysed by beta-ureidopropionase / N-carbamoyl-L-amino-acid hydrolase: LXB15_04065.

[Pantothenate biosynthesis, valine/L-aspartate => pantothenate (module M00119, partly present)]
1. L-Valine <=> 3-Methyl-2-oxobutanoic acid. L-Valine + 2-Oxoglutarate <=> 3-Methyl-2-oxobutanoic acid + L-Glutamate (R01214, EC 2.6.1.42). Catalysed by branched-chain amino acid aminotransferase: LXB15_03950.
2. 3-Methyl-2-oxobutanoic acid => 2-Dehydropantoate. 5,10-Methylenetetrahydrofolate + 3-Methyl-2-oxobutanoic acid + H2O <=> Tetrahydrofolate + 2-Dehydropantoate (R01226, EC 2.1.2.11). Catalysed by 3-methyl-2-oxobutanoate hydroxymethyltransferase: panB (LXB15_12405).
3. 2-Dehydropantoate <=> (R)-Pantoate. Reaction R02472.
4. New starting compound: L-Aspartate => beta-Alanine. Reaction R00489.
5. (R)-Pantoate + beta-Alanine => Pantothenate. ATP + (R)-Pantoate + beta-Alanine <=> AMP + Diphosphate + Pantothenate (R02473, EC 6.3.2.1). Catalysed by pantoate--beta-alanine ligase: panC (LXB15_12410).

[Further reactions]
* Pantetheine 4'-phosphate <=> Dephospho-CoA. Dephospho-CoA + H2O <=> Pantetheine 4'-phosphate + AMP (R03036, EC 3.6.1.9). Catalysed by nucleoside triphosphate diphosphatase: mazG (LXB15_08665).
* Acyl-carrier protein => Pantetheine 4'-phosphate + Apo-[acyl-carrier protein]. Acyl-carrier protein + H2O <=> Pantetheine 4'-phosphate + Apo-[acyl-carrier protein] (R01623, EC 3.1.4.14). Catalysed by [acyl-carrier-protein] phosphodiesterase: LXB15_19885.
* Pyruvate => (S)-2-Acetolactate. (S)-2-Acetolactate + CO2 <=> 2 Pyruvate (R00226, EC 2.2.1.6). Catalysed by acetolactate synthase I/II/III large subunit: LXB15_12120; acetolactate synthase I/III small subunit: ilvN (LXB15_12115).
* (S)-2-Acetolactate => (R)-2,3-Dihydroxy-3-methylbutanoate. (R)-2,3-Dihydroxy-3-methylbutanoate + NADP+ <=> (S)-2-Acetolactate + NADPH + H+ (R04439, EC 1.1.1.86). Catalysed by ketol-acid reductoisomerase: ilvC (LXB15_12075).
* (R)-2,3-Dihydroxy-3-methylbutanoate => 3-Methyl-2-oxobutanoic acid. (R)-2,3-Dihydroxy-3-methylbutanoate <=> 3-Methyl-2-oxobutanoic acid + H2O (R04441, EC 4.2.1.9). Catalysed by dihydroxy-acid dehydratase: ilvD (LXB15_08080).
* Pantetheine => Pantetheine 4'-phosphate. ATP + Pantetheine <=> ADP + Pantetheine 4'-phosphate (R02971, EC 2.7.1.33). Catalysed by type I pantothenate kinase: coaA.
* N-((R)-Pantothenoyl)-L-cysteine => (R)-4'-Phosphopantothenoyl-L-cysteine. ATP + N-((R)-Pantothenoyl)-L-cysteine <=> ADP + (R)-4'-Phosphopantothenoyl-L-cysteine (R04391, EC 2.7.1.33). Catalysed by type I pantothenate kinase: coaA.

[Modules complete in this genome]
* Valine/isoleucine biosynthesis, pyruvate => valine / 2-oxobutanoate => isoleucine (M00019)
* Pyrimidine degradation, uracil => beta-alanine, thymine => 3-aminoisobutanoate (M00046)
* Coenzyme A biosynthesis, pantothenate => CoA (M00120)
